L-lysine biosynthesis via DAP pathway in Melghirimyces thermohalophilus

Class: Amino-acid biosynthesis. Proteins placed by automatic annotation (unreviewed entries).

Sub-pathway: (S)-tetrahydrodipicolinate from L-aspartate
Step 1 of 4: aspartate kinase (EC 2.7.2.4). Genes: SAMN04488112_103148 (A0A1G6J210), SAMN04488112_104182 (A0A1G6JTR3)
  L-aspartate + ATP = 4-phospho-L-aspartate + ADP [RHEA:23776]
Step 2 of 4: aspartate-semialdehyde dehydrogenase (EC 1.2.1.11). Genes: asd (SAMN04488112_103147, A0A1G6J1T7)
  L-aspartate 4-semialdehyde + phosphate + NADP(+) = 4-phospho-L-aspartate + NADPH + H(+) [RHEA:24284]
Step 3 of 4: 4-hydroxy-tetrahydrodipicolinate synthase (EC 4.3.3.7). Genes: dapA (SAMN04488112_103149, A0A1G6J4H6), dapA (SAMN04488112_11442, A0A1G6NVY6)
  L-aspartate 4-semialdehyde + pyruvate = (2S,4S)-4-hydroxy-2,3,4,5-tetrahydrodipicolinate + H2O + H(+) [RHEA:34171]
Step 4 of 4: 4-hydroxy-tetrahydrodipicolinate reductase (EC 1.17.1.8). Genes: dapB (SAMN04488112_108121, A0A1G6LTJ0)
  (S)-2,3,4,5-tetrahydrodipicolinate + NADP(+) + H2O = (2S,4S)-4-hydroxy-2,3,4,5-tetrahydrodipicolinate + NADPH + H(+) [RHEA:35331]
  (S)-2,3,4,5-tetrahydrodipicolinate + NAD(+) + H2O = (2S,4S)-4-hydroxy-2,3,4,5-tetrahydrodipicolinate + NADH + H(+) [RHEA:35323]

Sub-pathway: LL-2,6-diaminopimelate from (S)-tetrahydrodipicolinate (acetylase route)
Step 1 of 3: tetrahydrodipicolinate N-acetyltransferase (EC 2.3.1.89). Genes: dapH (SAMN04488112_105174, A0A1G6KDW7)
  (S)-2,3,4,5-tetrahydrodipicolinate + acetyl-CoA + H2O = L-2-acetamido-6-oxoheptanedioate + CoA [RHEA:13085]
Step 3 of 3: N-acetyldiaminopimelate deacetylase (EC 3.5.1.47). Genes: SAMN04488112_105172 (A0A1G6KBW9)
  N-acetyl-(2S,6S)-2,6-diaminopimelate + H2O = (2S,6S)-2,6-diaminopimelate + acetate [RHEA:20405]

Sub-pathway: DL-2,6-diaminopimelate from LL-2,6-diaminopimelate
Step 1 of 1: diaminopimelate epimerase (EC 5.1.1.7). Genes: dapF (SAMN04488112_101222, A0A1G6HST1)
  (2S,6S)-2,6-diaminopimelate = meso-2,6-diaminopimelate [RHEA:15393]

Sub-pathway: L-lysine from DL-2,6-diaminopimelate
Step 1 of 1: diaminopimelate decarboxylase (EC 4.1.1.20). Genes: lysA (SAMN04488112_10838, A0A1G6LMN3)
  meso-2,6-diaminopimelate + H(+) = L-lysine + CO2 [RHEA:15101]
